Organism: Salimicrobium flavidum. Proteins placed by automatic annotation (unreviewed entries).

Other members. Genes: SAMN05421687_102303 (A0A1N7IVJ0)

Pathway: butanoate metabolism (lipid metabolism) in Salimicrobium flavidum.
